EMBL GEMs Micromonospora carbonacea DSM 43168: Aromatic Compound degradation
Organism: Micromonospora carbonacea DSM 43168
6 reactions and 3 genes.
The model file names no subsystems; reactions are grouped by the subsystem or pathway that their identifiers have in BiGG, VMH, KEGG or MetaCyc, so a group may be only a fragment of its pathway.

1. 4-hydroxybenzoate--coenzyme A ligase (BCOALIG2), EC 6.2.1.27
   4-Hydroxybenzoate + ATP + CoA → AMP + Diphosphate + 4 hydroxybenoyl CoA  (cytosol)
   Genes: WP_074477920.1

2. Succinyl:4-hydroxybenzoate CoA transferase (SUCBZT2)
   4-Hydroxybenzoate + Succinyl-CoA ⇌ Succinate + 4 hydroxybenoyl CoA  (cytosol)
   Genes: WP_074473968.1

3. Succinyl:benzoate CoA transferase (SUCBZT1)
   4 H+ + Succinyl-CoA + Benzoate ⇌ Succinate + Benzoyl-CoA  (cytosol)
   Genes: WP_074473968.1

4. Benzyl alcohol dehydrogenase (BZALDH), EC 1.1.1.90
   NAD+ + Benzyl alcohol ⇌ H+ + NADH + Benzaldehyde  (cytosol)
   Genes: WP_074477757.1

5. Benzaldehyde dehydrogenase (BZDH), EC 1.2.1.29
   H2O + NAD+ + Benzaldehyde → 2 H+ + NADH + Benzoate  (cytosol)

6. Benzoate CoA ligase (BCOALIG), EC 6.2.1.25
   ATP + CoA + 4 H+ + Benzoate → AMP + Diphosphate + Benzoyl-CoA  (cytosol)
   Genes: WP_074477920.1

Genes: WP_074477920.1, WP_074477757.1, WP_074473968.1